UMP biosynthesis via de novo pathway in Phyllobacterium brassicacearum

Class: Pyrimidine metabolism. Proteins placed by automatic annotation (unreviewed entries).

Sub-pathway: (S)-dihydroorotate from bicarbonate
Step 1 of 3: carbamoyl-phosphate synthase (glutamine-hydrolyzing) (EC 6.3.5.5); glutaminase (EC 3.5.1.2). Genes: carA (CU102_07175, A0A2P7BT37)
  hydrogencarbonate + L-glutamine + 2 ATP + H2O = carbamoyl phosphate + L-glutamate + 2 ADP + phosphate + 2 H(+) [RHEA:18633]
  L-glutamine + H2O = L-glutamate + NH4(+) [RHEA:15889]
Step 1 of 3: carbamoyl-phosphate synthase (glutamine-hydrolyzing) (EC 6.3.5.5); carbamoyl-phosphate synthase (ammonia) (EC 6.3.4.16). Genes: carB (CU102_07215, A0A2P7BSY9)
  hydrogencarbonate + L-glutamine + 2 ATP + H2O = carbamoyl phosphate + L-glutamate + 2 ADP + phosphate + 2 H(+) [RHEA:18633]
  hydrogencarbonate + NH4(+) + 2 ATP = carbamoyl phosphate + 2 ADP + phosphate + 2 H(+) [RHEA:18029]
Step 2 of 3: aspartate carbamoyltransferase (EC 2.1.3.2). Genes: pyrB (CU102_16390, A0A2P7BMW2)
  carbamoyl phosphate + L-aspartate = N-carbamoyl-L-aspartate + phosphate + H(+) [RHEA:20013]

Sub-pathway: orotate from (S)-dihydroorotate (quinone route)
Step 1 of 1: dihydroorotate dehydrogenase (quinone) (EC 1.3.5.2). Genes: pyrD (CU102_14240, A0A2P7BPN9)
  (S)-dihydroorotate + a quinone = orotate + a quinol [RHEA:30187]

Sub-pathway: UMP from orotate
Step 1 of 2: orotate phosphoribosyltransferase (EC 2.4.2.10). Genes: pyrE (CU102_15365, A0A2P7BNB3)
  orotidine 5'-phosphate + diphosphate = orotate + 5-phospho-alpha-D-ribose 1-diphosphate [RHEA:10380]
Step 2 of 2: orotidine-5'-phosphate decarboxylase (EC 4.1.1.23). Genes: pyrF (CU102_23380, A0A2P7BBH8)
  orotidine 5'-phosphate + H(+) = UMP + CO2 [RHEA:11596]
